Protein homeostasis > ubiquitin-proteasome system > membrane-associated protein degradation > ER-associated protein degradation (ERAD) > substrate extraction
Marchantia polymorpha, MapMan bin assignment (MapMan store resource 538)

Identifier: 19.2.4.2.2
Parent bin: Protein homeostasis > ubiquitin-proteasome system > membrane-associated protein degradation > ER-associated protein degradation (ERAD)
Child terms with annotated genes: Protein homeostasis > ubiquitin-proteasome system > membrane-associated protein degradation > ER-associated protein degradation (ERAD) > substrate extraction > substrate-to-CDC48 bridging factor (PUX1) (1); Protein homeostasis > ubiquitin-proteasome system > membrane-associated protein degradation > ER-associated protein degradation (ERAD) > substrate extraction > membrane protein retrotranslocase (DFM1) (2)

Protein homeostasis > ubiquitin-proteasome system > membrane-associated protein degradation > ER-associated protein degradation (ERAD) > substrate extraction > substrate-to-CDC48 bridging factor (PUX1) (1):
mapoly0078s0021

Protein homeostasis > ubiquitin-proteasome system > membrane-associated protein degradation > ER-associated protein degradation (ERAD) > substrate extraction > membrane protein retrotranslocase (DFM1) (2):
mapoly0091s0055, mapoly0115s0025
